MapMan bin: Solute transport > primary active transport > VHP PPase family > proton-translocating pyrophosphatase (VHP1)
Species: Trochodendron aralioides
Database: MapMan bin assignment (PLAZA 5.0)
Identifier: 24.1.4.1
Parent bin: Solute transport > primary active transport > VHP PPase family

Genes assigned to this bin (3):
- TAR676G0004
- TAR362G1112
- TAR626G1170
